rosmarinic acid biosynthesis I

Organism: Rosa multiflora
Source: RmultifloraCyc enzyme list, placed on PMN pathways by enzyme name (computationally predicted pathway/genome database)

Identifier: PWY-5048
Pathway class: Rosmarinate Biosynthesis
Part of: superpathway of rosmarinic acid biosynthesis
Linked pathways: L-tyrosine -> rosmarinic acid biosynthesis II -> L-tyrosine biosynthesis II
Expected taxonomic range: Tracheophyta
Expected taxonomic range: Tracheophyta
References: PMID 12482446, 12721853, 16133208, 11943155, 5484678, 15284489

Summary (from the reference record of this pathway):
General background: Rosmarinic acid (RA) is an ester of caffeic acid and 3,4-dihydrophenyllactic acid and is widely spread in species of the Lamiaceae and Boraginaceae [PMID 12482446] but also occurs in lower plants such as ferns and hornworts [PMID 12721853]. Beside rosmarinic acid its 3'-O-β-glucoside (rosmarinic acid 3'-O-β-glucoside) has been identified in the hornwort Anthoceros agrestis [PMID 16133208] accumulating up to 1% of the cell dry weight. Other rosmarinic acid derivatives of biological importance are lithospermic acid, a conjugate of rosmarinic acid and caffeic acid, and lithospermic acid B a dimer of rosmarinic acid [PMID 12482446]. The biosynthesis of rosmarinic acid has been extensively studied for two reasons. Rosmarinic acid has been shown to be a useful compound with regard to medicine virtue and as food additive. In addition, RA is considered as a preformed, constitutively accumulated compound involved in the defense against microbes. The other reason was the challenge to unravel the interesting biosynthesis consisting of two parallel biosynthetic pathways that have to be regulated in a coordinated manner [PMID 11943155]. About the pathway: The first report about the biosynthetic route of rosmarinic acid was published in 1970 [PMID 5484678] demonstrating the involvement of two aromatic amino acids, L-tyrosine and L-phenylalanine in the biogenesis of rosmarinate. Since then the entire pathway has been elucidated, mostly in Coleus blumei (syn. Solenostemon scutellarioides - Lamiaceae family) including most of the involved enzymatic steps. Coumaroyl-CoA is one of the essential components being used for the assembly of rosmarinic acid. It is derived from L-phenylalanine in three well characterized enzymatic steps in plants catalyzed by L-phenylalanine-ammonia-lyase (PAL), cinnamic acid 4-hydroxylase (C4H) and 4-coumaric acid-CoA ligase (4CL) (compare phenylpropanoid biosynthesis, initial reactions). Some of those enzymes have been purified from lower plants like hornworts as well [PMID 12721853] indicating that the general biosynthetic route of rosmarinic acid seems to be identical in higher and lower plants. The other metabolic branch contributing to the biosynthesis of RA originates from L-tyrosine resulting in the formation of 4-hydroxyphenyllactate (4HPL). The two moieties of the parallel pathways are connected by rosmarinic acid synthase (RAS) catalyzing a transesterification reaction. The RAS accepted caffeoyl-CoA and 3,4-dihydroxyphenyllactic acid (DHPL) resulting in the formation of rosmarinic acid. It should be noted that only the R(+)-stereoisomer of 3,4-dihydroxyphenyllactic acid is accepted by the RAS. On the other side 4-coumaroyl-CoA and either DHPL or its monohydroxylated isomer, 4-hydroxyphenyllactic acid (pHPL) was converted to their corresponding coumaroyl-hydroxyphenyllactates. The enzymatic capability of RAS and the precedent enzyme hydroxypuruvate reductase [PMID 15284489] to accept different substrates (mono- or dihydroxylated forms of phenyllactates/phenylacetates) prompted the proposition for a potential second biosynthetic route for RA (rosmarinic acid biosynthesis II). The last steps in this pathway are catalyzed by two cytochrome P450 dependent monooxygenases introducing hydroxyl groups to the 3- and 3'-position of 4-coumaroyl-4'-hydroxyphenyllactate [PMID 11943155]. Whereas the 3-hydroxylation of this hydroxycinnamic acid ester has been established the 3'-hydroxylation has yet to be fully characterized.

Steps:
1. L-phenylalanine => trans-cinnamate + ammonium (EC 4.3.1.25, 4.3.1.24; PHENYLALANINE-AMMONIA-LYASE-RXN)
   enzyme: phenylalanine ammonia-lyase, encoded by RMU_SC0000174.1_G000003, RMU_SC0006102.1_G000012, RMU_SSC0000356.1_G000001, RMU_CO8466277.1_G000001
2. H+ + trans-cinnamate + dioxygen + NADPH => H2O + NADP+ + 4-coumarate (EC 1.14.13.11; TRANS-CINNAMATE-4-MONOOXYGENASE-RXN)
   enzyme: cinnamate 4-hydroxylase, encoded by RMU_SC0015737.1_G000002, RMU_SC0005684.1_G000008, RMU_SC0006213.1_G000002, RMU_SC0001997.1_G000001, RMU_SC0004527.1_G000006
3. 4-coumarate + coenzyme A + ATP => (E)-4-coumaroyl-CoA + AMP + diphosphate (EC 6.2.1.12; 4-COUMARATE--COA-LIGASE-RXN)
   enzyme: 4-coumarate--CoA ligase, encoded by RMU_SC0005363.1_G000024, RMU_SC0005363.1_G000025, RMU_SC0000329.1_G000003, RMU_SC0001058.1_G000006, RMU_SC0001334.1_G000005, RMU_SC0030558.1_G000003, RMU_CO7959539.1_G000001, RMU_SC0002230.1_G000020, RMU_SC0002451.1_G000001, RMU_CO8007472.1_G000001, RMU_CO8091780.1_G000001, RMU_SC0002808.1_G000009, RMU_SC0003730.1_G000007, RMU_SC0009763.1_G000003, RMU_SC0003805.1_G000004, RMU_CO8293931.1_G000001, RMU_CO8305349.1_G000001, RMU_SC0004402.1_G000006, RMU_SC0004402.1_G000007, RMU_SC0011271.1_G000001, RMU_CO8391797.1_G000001, RMU_SC0012503.1_G000004, RMU_CO8398949.1_G000001
4. (R+)-3-(4-hydroxyphenyl)lactate + (E)-4-coumaroyl-CoA => 4-coumaroyl-4'-hydroxyphenyllactate + coenzyme A (EC 2.3.1.-; RXN-7626)
   no enzyme is linked to this step in the database
5. 4-coumaroyl-4'-hydroxyphenyllactate + a reduced [NADPH-hemoprotein reductase] + dioxygen => 4-coumaroyl-3',4'-dihydroxyphenyllactate + an oxidized [NADPH-hemoprotein reductase] + H2O (EC 1.14.14.-; RXN-7630)
   no enzyme is linked to this step in the database
6. 4-coumaroyl-3',4'-dihydroxyphenyllactate + a reduced [NADPH-hemoprotein reductase] + dioxygen => rosmarinate + an oxidized [NADPH-hemoprotein reductase] + H2O (EC 1.14.14.-; RXN-7631)
   no enzyme is linked to this step in the database
7. 4-coumaroyl-4'-hydroxyphenyllactate + a reduced [NADPH-hemoprotein reductase] + dioxygen => caffeoyl-4'-hydroxyphenyllactate + an oxidized [NADPH-hemoprotein reductase] + H2O (EC 1.14.14.-; RXN-7628)
   no enzyme is linked to this step in the database
   follows step 4
8. caffeoyl-4'-hydroxyphenyllactate + a reduced [NADPH-hemoprotein reductase] + dioxygen => rosmarinate + an oxidized [NADPH-hemoprotein reductase] + H2O (EC 1.14.14.-; RXN-7629)
   no enzyme is linked to this step in the database
9. L-tyrosine + 2-oxoglutarate <=> 3-(4-hydroxyphenyl)pyruvate + L-glutamate (EC 2.6.1.1, 2.6.1.57, 2.6.1.5, 2.6.1.27; TYROSINE-AMINOTRANSFERASE-RXN)
   enzyme: tyrosine aminotransferase, encoded by RMU_SC0000354.1_G000004, RMU_SC0000894.1_G000009, RMU_SC0022287.1_G000001, RMU_SC0002512.1_G000004, RMU_SC0002811.1_G000011, RMU_CO8104156.1_G000001, RMU_SSC0000018.1_G000037
   enzyme: aromatic-amino-acid transaminase, encoded by RMU_SC0020615.1_G000001, RMU_SC0009777.1_G000012, RMU_SC0011258.1_G000012
10. 3-(4-hydroxyphenyl)pyruvate + NAD(P)H + H+ => (R+)-3-(4-hydroxyphenyl)lactate + NAD(P)+ (EC 1.1.1.237; 1.1.1.222-RXN)
   enzyme: (R+)-3-(4-hydroxyphenyl)lactate:NADP+ oxidoreductase, encoded by RMU_CO8474001.1_G000001, RMU_SC0016387.1_G000002, RMU_SC0017407.1_G000002, RMU_SC0010558.1_G000006, RMU_SC0010558.1_G000007, RMU_SC0010783.1_G000001, RMU_SC0010783.1_G000009, RMU_SC0011444.1_G000002, RMU_CO8344733.1_G000001

Genes (51): RMU_SC0000174.1_G000003, RMU_SC0006102.1_G000012, RMU_SSC0000356.1_G000001, RMU_CO8466277.1_G000001, RMU_SC0015737.1_G000002, RMU_SC0005684.1_G000008, RMU_SC0006213.1_G000002, RMU_SC0001997.1_G000001, RMU_SC0004527.1_G000006, RMU_SC0005363.1_G000024, RMU_SC0005363.1_G000025, RMU_SC0000329.1_G000003, RMU_SC0001058.1_G000006, RMU_SC0001334.1_G000005, RMU_SC0030558.1_G000003, RMU_CO7959539.1_G000001, RMU_SC0002230.1_G000020, RMU_SC0002451.1_G000001, RMU_CO8007472.1_G000001, RMU_CO8091780.1_G000001, RMU_SC0002808.1_G000009, RMU_SC0003730.1_G000007, RMU_SC0009763.1_G000003, RMU_SC0003805.1_G000004, RMU_CO8293931.1_G000001, RMU_CO8305349.1_G000001, RMU_SC0004402.1_G000006, RMU_SC0004402.1_G000007, RMU_SC0011271.1_G000001, RMU_CO8391797.1_G000001, RMU_SC0012503.1_G000004, RMU_CO8398949.1_G000001, RMU_SC0000354.1_G000004, RMU_SC0020615.1_G000001, RMU_SC0000894.1_G000009, RMU_SC0022287.1_G000001, RMU_SC0002512.1_G000004, RMU_SC0002811.1_G000011, RMU_CO8104156.1_G000001, RMU_SC0009777.1_G000012, RMU_SC0011258.1_G000012, RMU_SSC0000018.1_G000037, RMU_CO8474001.1_G000001, RMU_SC0016387.1_G000002, RMU_SC0017407.1_G000002, RMU_SC0010558.1_G000006, RMU_SC0010558.1_G000007, RMU_SC0010783.1_G000001, RMU_SC0010783.1_G000009, RMU_SC0011444.1_G000002, RMU_CO8344733.1_G000001
